# Axon guidance - Antechinus flavipes (yellow-footed antechinus)
KEGG pathway afz04360
Organism: Antechinus flavipes (yellow-footed antechinus) (Eukaryotes > Animals > Mammals > other Metatheria)
The steps and any description are KEGG's general ones. This genome's genes are matched to them by orthology.
Class: Organismal Systems > Development and regeneration

Axon guidance represents a key stage in the formation of neuronal network. Axons are guided by a variety of guidance factors, such as netrins, ephrins, Slits, and semaphorins. These guidance cues are read by growth cone receptors, and signal transduction pathways downstream of these receptors converge onto the Rho GTPases to elicit changes in cytoskeletal organization that determine which way the growth cone will turn.

## Interactions and regulation (reference wiring, genes placed by orthology)
* NTNG1 binds LRRC4C.
* NTN1 activates DCC.
* DCC activates PLCG1/PLCG2.
* DCC activates PTK2 by phosphorylation.
* DCC binds NCK1.
* NCK1 binds PAK1 group (PAK1, PAK2, PAK3, PAK4, PAK5, PAK6).
* PTK2 activates FYN and SRC.
* SRC activates RAC1/RAC2/RAC3 and CDC42/127564730 [CDC42].
* CDC42/127564730 [CDC42] activates PAK1 group.
* RAC1/RAC2/RAC3 activates PAK1 group.
* FYN activates RAC1/RAC2/RAC3 and CDC42/127564730 [CDC42].
* FYN inhibits RHOA/127541249 [RHOA]/127549354 [RHOA].
* RHOA/127541249 [RHOA]/127549354 [RHOA] activates ROCK1/ROCK2.
* PLCG1/PLCG2 indirectly activates Calcium cation.
* Calcium cation activates PPP3CA group (PPP3CA, PPP3CC, PPP3CB, PPP3R1).
* PPP3CA group activates NFATC2/NFATC3/NFATC4 by dephosphorylation.
* NTNG2 binds LRRC4.
* RGMA activates NEO1.
* NEO1 activates PTK2.
* PTK2 indirectly activates RHOA/127541249 [RHOA]/127549354 [RHOA].
* ROCK1/ROCK2 activates MYL5 group (MYL5, MYL9, 127543987 [MYL12], 127543988 [MYL12]) by phosphorylation.
* PTK2 activates DCC by phosphorylation.
* SRC activates DCC by phosphorylation.
* NCK2 activates PTK2.
* RGS3 inhibits GNAI1/GNAI2/GNAI3.
* EPHA1 group (EPHA1, EPHA2, EPHA3, EPHA4, EPHA5, EPHA10, EPHA6, EPHA7, EPHA8) activates ABL1, RASA1 and NGEF.
* NGEF activates RHOA/127541249 [RHOA]/127549354 [RHOA].
* NGEF inhibits RAC1/RAC2/RAC3 and CDC42/127564730 [CDC42].
* RASA1 inhibits HRAS group (HRAS, KRAS, NRAS, 127537819 [KRAS], 127537860 [KRAS], 127538037 [KRAS], 127538119 [KRAS], 127538128 [KRAS], 127538787 [KRAS], 127538953 [KRAS], 127539191 [KRAS], 127539349 [KRAS], 127539435 [KRAS], 127539441 [KRAS], 127541495 [KRAS], 127564364 [KRAS], 127564665 [KRAS], 127564858 [KRAS], 127564890 [KRAS], 127564892 [KRAS], 127538788 [NRAS], 127538790 [NRAS], 127538791 [NRAS], 127538792 [NRAS], 127538794 [NRAS], 127541494 [NRAS]).
* HRAS group indirectly activates MAPK1/MAPK3.
* ABL1 activates ENAH.
* EPHB1 group (EPHB1, EPHB2, EPHB3, EPHB4, EPHB6) activates ABL1, RASA1 and NGEF.
* CXCL12 activates CXCR4.
* CXCR4 activates GNAI1/GNAI2/GNAI3.
* SLIT1 activates ROBO2 and ROBO1.
* ROBO1 activates SRGAP3/SRGAP2/SRGAP1 and the complex of NCK2 + PAK1 group.
* The complex of NCK2 + PAK1 group activates RAC1/RAC2/RAC3.
* SRGAP3/SRGAP2/SRGAP1 inhibits CDC42/127564730 [CDC42].
* ROBO2 activates SRGAP3/SRGAP2/SRGAP1 and the complex of NCK2 + PAK1 group.
* SLIT2 activates ROBO2 and ROBO1.
* ROBO3 inhibits ROBO1.
* ABL1 activates ENAH, ROBO2 and ROBO1 by phosphorylation.
* PAK1 group binds NCK2.
* SEMA3G activates NRP1.
* L1CAM activates NRP1.
* PAK1 group activates LIMK1/LIMK2 by phosphorylation.
* LIMK1/LIMK2 inhibits CFL1/CFL2 by phosphorylation.
* FYN activates CDK5/127557914 [CDK5] by phosphorylation.
* CDK5/127557914 [CDK5] activates DPYSL2 by phosphorylation.
* FES activates the complex of DPYSL2 + DPYSL5 by phosphorylation.
* RHOD inhibits RND1.
* RND1 inhibits RHOA/127541249 [RHOA]/127549354 [RHOA].
* DPYSL5 binds DPYSL2.
* GSK3B activates DPYSL2 by phosphorylation.
* SEMA4F group (SEMA4F, SEMA4C, SEMA4B, SEMA4G, SEMA4A, SEMA4D) activates PLXNB2.
* PLXNB2 inhibits RAC1/RAC2/RAC3 and RRAS.
* PLXNB2 binds MET and RND1.
* RRAS activates RHOA/127541249 [RHOA]/127549354 [RHOA].
* RHOA/127541249 [RHOA]/127549354 [RHOA] indirectly activates RAF1.
* RND1 activates RHOA/127541249 [RHOA]/127549354 [RHOA].
* SEMA7A activates PLXNC1 and ITGB1.
* ITGB1 indirectly activates PTK2.
* PTK2 indirectly activates MAPK1/MAPK3.
* SHH activates PTCH1 and BOC.
* PTCH1 activates SMO.
* SMO activates PRKCA.
* SMO indirectly activates Calcium cation.
* Calcium cation activates PRKCA.
* PRKCA activates ILK by phosphorylation.
* BOC activates SMO.
* SMO indirectly activates FYN/SRC by phosphorylation.
* FZD3 indirectly activates Calcium cation.
* Calcium cation activates CAMK2D group (CAMK2D, CAMK2B, CAMK2A, CAMK2G).
* RYK indirectly activates Calcium cation.
* WNT4 activates FZD3.
* FZD3 indirectly activates PIK3CA group (PIK3CA, PIK3CB, PIK3CD, PIK3R2, PIK3R1, PIK3R3).
* PIK3CA group indirectly activates PDPK1/127563028 [PDPK1].
* PDPK1/127563028 [PDPK1] indirectly activates the complex of PRKCZ + PARD6G group (PARD6G, PARD6A, PARD6B, 127561495 [PARD6]) + PARD3.
* The complex of PRKCZ + PARD6G group + PARD3 inhibits GSK3B by phosphorylation.
* The complex of BMP7 + GDF7 activates the complex of BMPR1B + BMPR2.
* The complex of BMPR1B + BMPR2 activates LIMK1.
* LIMK1 inhibits CFL1/CFL2 by phosphorylation.
* TRPC1 group (TRPC1, TRPC3, TRPC4, TRPC5, TRPC6) activates BMPR2.
* PPP3CA group activates SSH3/SSH1.
* SSH3/SSH1 activates CFL1/CFL2 by dephosphorylation.
* PARD3 binds the complex of PRKCZ + PARD6G group.

## Genes
* WNT4 (127555742): wingless-type MMTV integration site family, member 4 [K00408]
* PIK3CA (127552891): phosphatidylinositol 4,5-bisphosphate 3-kinase catalytic subunit alpha isoform isoform X1 [K00922; EC 2.7.1.153]
* PIK3CB (127554245): phosphatidylinositol 4,5-bisphosphate 3-kinase catalytic subunit beta isoform [K00922; EC 2.7.1.153]
* PIK3CD (127555896): phosphatidylinositol 4,5-bisphosphate 3-kinase catalytic subunit delta isoform [K00922; EC 2.7.1.153]
* PLCG1 (127550395): 1-phosphatidylinositol 4,5-bisphosphate phosphodiesterase gamma-1 isoform X1 [K01116; EC 3.1.4.11]
* CDK5 (127538822): cyclin-dependent kinase 5 isoform X1 [K02090; EC 2.7.11.22]
* 127557914: LOW QUALITY PROTEIN: cyclin-dependent kinase 5-like [K02090; EC 2.7.11.22]
* FZD3 (127548357): frizzled 3 [K02329]
* PIK3R2 (127545225): phosphatidylinositol 3-kinase regulatory subunit beta [K02649]
* PIK3R1 (127558297): phosphatidylinositol 3-kinase regulatory subunit alpha isoform X1 [K02649]
* PIK3R3 (127563398): phosphatidylinositol 3-kinase regulatory subunit gamma isoform X1 [K02649]
* PRKCA (127560569): protein kinase C alpha type [K02677; EC 2.7.11.13]
* HRAS (127540068): GTPase HRas [K02833]
* GSK3B (127554112): glycogen synthase kinase-3 beta isoform X1 [K03083; EC 2.7.11.26]
* CXCR4 (127554363): C-X-C chemokine receptor type 4 [K04189]
* PARD3 (127564166): partitioning defective 3 homolog isoform X1 [K04237]
* PPP3CA (127540919): protein phosphatase 3 catalytic subunit alpha isoform X1 [K04348; EC 3.1.3.16]
* PPP3CC (127548327): serine/threonine-protein phosphatase 2B catalytic subunit gamma isoform isoform X1 [K04348; EC 3.1.3.16]
* PPP3CB (127551919): serine/threonine-protein phosphatase 2B catalytic subunit beta isoform isoform X1 [K04348; EC 3.1.3.16]
* RASA1 (127559393): Ras GTPase-activating protein 1 [K04352]
* RAF1 (127552087): RAF proto-oncogene serine/threonine-protein kinase isoform X1 [K04366; EC 2.7.11.1]
* MAPK1 (127545795): mitogen-activated protein kinase 1 isoform X1 [K04371; EC 2.7.11.24]
* MAPK3 (127556083): mitogen-activated protein kinase 3 [K04371; EC 2.7.11.24]
* RAC1 (127564510): ras-related C3 botulinum toxin substrate 1 [K04392]
* CDC42 (127555744): cell division control protein 42 homolog isoform X1 [K04393]
* 127564730: cell division control protein 42 homolog [K04393]
* PAK1 (127555038): serine/threonine-protein kinase PAK 1 [K04409; EC 2.7.11.1]
* PAK2 (127554201): serine/threonine-protein kinase PAK 2 isoform X1 [K04410; EC 2.7.11.1]
* 127541249: transforming protein RhoA-like isoform X1 [K04513]
* 127549354: transforming protein RhoA-like [K04513]
* RHOA (127554850): transforming protein RhoA [K04513]
* ROCK1 (127543967): rho-associated protein kinase 1 isoform X1 [K04514; EC 2.7.11.39]
* CAMK2D (127540938): calcium/calmodulin-dependent protein kinase type II subunit delta isoform X1 [K04515; EC 2.7.11.17]
* CAMK2B (127548830): calcium/calmodulin-dependent protein kinase type II subunit beta isoform X1 [K04515; EC 2.7.11.17]
* CAMK2A (127550086): calcium/calmodulin-dependent protein kinase type II subunit alpha isoform X1 [K04515; EC 2.7.11.17]
* CAMK2G (127551909): calcium/calmodulin-dependent protein kinase type II subunit gamma isoform X1 [K04515; EC 2.7.11.17]
* GNAI1 (127538251): guanine nucleotide-binding protein G(i) subunit alpha [K04630]
* GNAI2 (127554531): guanine nucleotide-binding protein G(i) subunit alpha [K04630]
* GNAI3 (127559382): guanine nucleotide-binding protein G(i) subunit alpha [K04630]
* BMPR2 (127553215): bone morphogenetic protein receptor type-2 [K04671; EC 2.7.11.30]
* TRPC1 (127552989): transient receptor potential cation channel subfamily C member 1 [K04964]
* TRPC3 (127539805): transient receptor potential cation channel subfamily C member 3 [K04966]
* TRPC4 (127555237): transient receptor potential cation channel subfamily C member 4 [K04967]
* TRPC5 (127542500): transient receptor potential cation channel subfamily C member 5 [K04968]
* TRPC6 (127554913): transient receptor potential cation channel subfamily C member 6 [K04969]
* MET (127538921): hepatocyte growth factor receptor [K05099; EC 2.7.10.1]
* EPHA1 (127539027): ephrin type-A receptor 1 [K05102; EC 2.7.10.1]
* EPHA2 (127555822): ephrin type-A receptor 2 isoform X1 [K05103; EC 2.7.10.1]
* EPHA3 (127553582): ephrin type-A receptor 3 [K05104; EC 2.7.10.1]
* EPHA4 (127553058): ephrin type-A receptor 4 isoform X1 [K05105; EC 2.7.10.1]
* EPHA5 (127540932): ephrin type-A receptor 5 isoform X1 [K05106; EC 2.7.10.1]
* EPHA10 (127555442): ephrin type-A receptor 10 isoform X1 [K05106; EC 2.7.10.1]
* EPHA6 (127553581): LOW QUALITY PROTEIN: ephrin type-A receptor 6 [K05107; EC 2.7.10.1]
* EPHA7 (127562009): ephrin type-A receptor 7 isoform X1 [K05108; EC 2.7.10.1]
* EPHA8 (127555732): ephrin type-A receptor 8 [K05109; EC 2.7.10.1]
* EPHB1 (127554224): ephrin type-B receptor 1 isoform X1 [K05110; EC 2.7.10.1]
* EPHB2 (127555730): ephrin type-B receptor 2 isoform X1 [K05111; EC 2.7.10.1]
* EPHB3 (127563496): ephrin type-B receptor 3 isoform X1 [K05112; EC 2.7.10.1]
* EPHB4 (127560967): ephrin type-B receptor 4 isoform X1 [K05113; EC 2.7.10.1]
* EPHB6 (127563987): ephrin type-B receptor 6 [K05114; EC 2.7.10.1]
* RYK (127554218): tyrosine-protein kinase RYK [K05128; EC 2.7.10.1]
* FYN (127562100): tyrosine-protein kinase Fyn isoform X1 [K05703; EC 2.7.10.2]
* SRC (127550415): proto-oncogene tyrosine-protein kinase Src isoform X1 [K05704; EC 2.7.10.2]
* ITGB1 (127539184): integrin beta-1 isoform X1 [K05719]
* PTK2 (127544493): focal adhesion kinase 1 isoform X1 [K05725; EC 2.7.10.2]
* PAK3 (127542476): serine/threonine-protein kinase PAK 3 isoform X1 [K05733; EC 2.7.11.1]
* PAK4 (127556142): serine/threonine-protein kinase PAK 4 isoform X1 [K05734; EC 2.7.11.1]
* PAK6 (127549223): LOW QUALITY PROTEIN: serine/threonine-protein kinase PAK 6 [K05735; EC 2.7.11.1]
* PAK5 (127548496): serine/threonine-protein kinase PAK 5 [K05736; EC 2.7.11.1]
* LIMK1 (127558702): LOW QUALITY PROTEIN: LIM domain kinase 1 [K05743; EC 2.7.11.1]
* LIMK2 (127545704): LIM domain kinase 2 isoform X1 [K05744; EC 2.7.11.1]
* ENAH (127559535): enabled [K05746]
* CFL1 (127541807): cofilin-1 [K05765]
* CFL2 (127549715): cofilin-2 [K05765]
* SSH3 (127541285): protein phosphatase Slingshot homolog 3 [K05766; EC 3.1.3.16, 3.1.3.48]
* SSH1 (127545585): protein phosphatase Slingshot homolog 1 isoform X1 [K05766; EC 3.1.3.16, 3.1.3.48]
* PLCG2 (127548673): 1-phosphatidylinositol 4,5-bisphosphate phosphodiesterase gamma-2 [K05859; EC 3.1.4.11]
* PARD6G (127544093): partitioning defective 6 homolog gamma [K06093]
* PARD6A (127547893): partitioning defective 6 homolog alpha isoform X1 [K06093]
* PARD6B (127548914): partitioning defective 6 homolog beta [K06093]
* 127561495: partitioning defective 6 homolog gamma-like [K06093]
* PTCH1 (127561700): patched 1 [K06225]
* SMO (127539023): smoothened [K06226]
* PPP3R1 (127548157): calcineurin subunit B type 1 isoform X1 [K06268]
* ILK (127555379): integrin-linked protein kinase [K06272; EC 2.7.11.1]
* PDPK1 (127542756): 3-phosphoinositide-dependent protein kinase 1 isoform X1 [K06276; EC 2.7.11.1]
* 127563028: LOW QUALITY PROTEIN: 3-phosphoinositide-dependent protein kinase 1-like [K06276; EC 2.7.11.1]
* SEMA4F (127541505): semaphorin-4F [K06521]
* SEMA4C (127548811): semaphorin-4C [K06521]
* SEMA4B (127551397): semaphorin-4B [K06521]
* SEMA4G (127551482): semaphorin-4G [K06521]
* SEMA4A (127559789): semaphorin-4A [K06521]
* SEMA4D (127562473): semaphorin-4D isoform X1 [K06521]
* SEMA7A (127551986): semaphorin-7A [K06529]
* L1CAM (127542461): neural cell adhesion molecule L1 isoform X1 [K06550]
* PLXNC1 (127564154): LOW QUALITY PROTEIN: plexin-C1 [K06572]
* ABL1 (127550913): tyrosine-protein kinase ABL1 isoform X1 [K06619; EC 2.7.10.2]
* NRP1 (127564562): neuropilin-1 isoform X1 [K06724]
* ROBO1 (127553556): roundabout, axon guidance receptor 1 [K06753]
* ROBO2 (127557100): roundabout, axon guidance receptor 2 [K06754]
* ROBO3 (127554860): roundabout, axon guidance receptor 3 [K06755]
* DCC (127545802): netrin receptor DCC [K06765]
* NEO1 (127552007): neogenin [K06766]
* PLXNB2 (127538832): plexin-B2 [K06821]
* SLIT1 (127551737): slit 1 [K06838]
* SLIT2 (127542030): slit 2 [K06839]
* SEMA3G (127553973): LOW QUALITY PROTEIN: semaphorin-3G [K06840]
* SEMA6B (127544924): semaphorin-6B [K06842]
* NTN1 (127560819): netrin 1 [K06843]
* NTN3 (127555612): netrin 3 [K06844]
* PTPN11 (127545492): tyrosine-protein phosphatase non-receptor type 11 [K07293; EC 3.1.3.48]
* 127556035: tyrosine-protein phosphatase non-receptor type 11 [K07293; EC 3.1.3.48]
* NCK1 (127554232): cytoplasmic protein NCK1 isoform X1 [K07365]
* NTNG1 (127559420): netrin-G1 [K07522]
* LRRC4C (127542120): netrin-G1 ligand [K07523]
* RGS3 (127550797): regulator of G-protein signalling 3 [K07524]
* NGEF (127563092): ephexin-1 isoform X1 [K07525]
* SRGAP3 (127551591): SLIT-ROBO Rho GTPase-activating protein 3 isoform X1 [K07526]
* SRGAP2 (127562631): LOW QUALITY PROTEIN: SLIT-ROBO Rho GTPase-activating protein 2 [K07526]
* SRGAP1 (127564667): SLIT-ROBO Rho GTPase-activating protein 1 isoform X1 [K07526]
* FES (127551413): tyrosine-protein kinase Fes/Fps [K07527; EC 2.7.10.2]
* DPYSL2 (127547330): dihydropyrimidinase-related protein 2 isoform X1 [K07528]
* DPYSL5 (127548759): dihydropyrimidinase-related protein 5 isoform X1 [K07529]
* RHOD (127541895): Ras homolog gene family, member D [K07530]
* RND1 (127564777): Rho family GTPase 1 [K07531]
* 127537819: GTPase NRas-like [K07827]
* 127537860: GTPase NRas-like [K07827]
* 127538037: ras-like protein [K07827]
* 127538119: ras-like protein [K07827]
* 127538128: LOW QUALITY PROTEIN: ras-like protein [K07827]
* 127538787: ras-like protein [K07827]
* 127538953: ras-like protein [K07827]
* 127539191: ras-like protein [K07827]
* 127539349: GTPase NRas-like [K07827]
* 127539435: ras-like protein [K07827]
* 127539441: ras protein let-60-like [K07827]
* 127541495: ras-like protein [K07827]
* 127564364: ras-like protein [K07827]
* 127564665: ras-like protein [K07827]
* KRAS (127564806): GTPase KRas isoform X1 [K07827]
* 127564858: GTPase KRas-like [K07827]
* 127564890: ras-like protein [K07827]
* 127564892: GTPase NRas-like [K07827]
* 127538788: GTPase NRas-like [K07828]
* 127538790: GTPase NRas-like [K07828]
* 127538791: GTPase NRas-like [K07828]
* 127538792: GTPase NRas-like [K07828]
* 127538794: GTPase NRas-like [K07828]
* 127541494: ras-like protein [K07828]
* NRAS (127559280): GTPase NRas [K07828]
* RRAS (127556578): ras-related protein R-Ras [K07829]
* RAC2 (127538176): ras-related C3 botulinum toxin substrate 2 [K07860]
* RAC3 (127560617): ras-related C3 botulinum toxin substrate 3 isoform X1 [K07861]
* CXCL12 (127552014): C-X-C motif chemokine 12 [K10031]
* SHH (127564650): sonic hedgehog [K11988]
* MYL5 (127539969): myosin light chain 5 [K12753]
* MYL9 (127550375): myosin regulatory light polypeptide 9 [K12755]
* 127543987: myosin regulatory light polypeptide 9 isoform X1 [K12757]
* 127543988: myosin regulatory light chain 12B [K12757]
* BMPR1B (127541822): bone morphogenetic protein receptor type-1B [K13578; EC 2.7.11.30]
* LRRC4 (127539196): netrin-G2 ligand [K16351]
* NTNG2 (127550915): netrin-G2 [K16359]
* BMP7 (127548949): bone morphogenetic protein 7 [K16621]
* NFATC2 (127548924): nuclear factor of activated T-cells, cytoplasmic 2 isoform X1 [K17332]
* NFATC3 (127547866): nuclear factor of activated T-cells, cytoplasmic 3 isoform X1 [K17333]
* NFATC4 (127551102): nuclear factor of activated T-cells, cytoplasmic 4 [K17334]
* ROCK2 (127548167): rho-associated protein kinase 2 isoform X1 [K17388; EC 2.7.11.39]
* PRKCZ (127555989): protein kinase C zeta type isoform X1 [K18952; EC 2.7.11.13]
* NCK2 (127553529): cytoplasmic protein NCK2 [K19862]
* GDF7 (127547283): growth differentiation factor 7 [K20013]
* BOC (127554069): brother of CDO [K20020]
* RGMA (127551361): repulsive guidance molecule A [K23096]
